Oxidative phosphorylation - Chelonoidis abingdonii (Abingdon island giant tortoise)
KEGG pathway cabi00190
Organism: Chelonoidis abingdonii (Abingdon island giant tortoise) (Eukaryotes > Animals > Reptiles > Testudines)
Derived from the reference map by orthology, which does not show that the pathway is active here.
Class: Metabolism > Energy metabolism

[Reactions]
- Succinate + Quinone => Fumarate + Hydroquinone. Quinone + Succinate <=> Hydroquinone + Fumarate (R02164, EC 1.3.5.1). Catalysed by succinate dehydrogenase (ubiquinone) flavoprotein subunit: SDHA (116816368); succinate dehydrogenase (ubiquinone) iron-sulfur subunit: SDHB (116829002); succinate dehydrogenase (ubiquinone) cytochrome b560 subunit: SDHC (116816135); succinate dehydrogenase (ubiquinone) membrane anchor subunit: SDHD (116829291).
- Ubiquinone + NADH + H+ => Ubiquinol + NAD+. Ubiquinone + NADH + H+ + 4 H+ <=> Ubiquinol + NAD+ + 4 H+ (R11945, EC 7.1.1.2). Catalysed by NADH-ubiquinone oxidoreductase chain 1: ND1 (60253682); NADH-ubiquinone oxidoreductase chain 2: ND2 (60253665); NADH-ubiquinone oxidoreductase chain 3: ND3 (60253695); NADH-ubiquinone oxidoreductase chain 4: ND4 (60253662); NADH-ubiquinone oxidoreductase chain 4L: ND4L (60253696); NADH-ubiquinone oxidoreductase chain 5: ND5 (60253691); NADH-ubiquinone oxidoreductase chain 6: ND6 (60253661); NADH dehydrogenase (ubiquinone) Fe-S protein 1: NDUFS1 (116824144); NADH dehydrogenase (ubiquinone) Fe-S protein 2: NDUFS2 (116816142); NADH dehydrogenase (ubiquinone) Fe-S protein 3: NDUFS3 (116822299); NADH dehydrogenase (ubiquinone) Fe-S protein 7: NDUFS7 (116830561); NADH dehydrogenase (ubiquinone) Fe-S protein 8: NDUFS8 (116822217); NADH dehydrogenase (ubiquinone) flavoprotein 1: NDUFV1 (116822188); NADH dehydrogenase (ubiquinone) flavoprotein 2: NDUFV2 (116822909).
- Ubiquinone + Succinate <=> Ubiquinol + Fumarate (R13223, EC 1.3.5.1). Catalysed by succinate dehydrogenase (ubiquinone) flavoprotein subunit: SDHA; succinate dehydrogenase (ubiquinone) iron-sulfur subunit: SDHB.

[Other genes on the map]
- UQCRFS1 (116829108): cytochrome b-c1 complex subunit Rieske, mitochondrial isoform X1 [K00411; EC 7.1.1.8]
- CYTB (60253692): ubiquinol-cytochrome c reductase cytochrome b subunit [K00412]
- CYC1 (116825917): ubiquinol-cytochrome c reductase cytochrome c1 subunit [K00413]
- UQCRC1 (116837144): ubiquinol-cytochrome c reductase core subunit 1 [K00414]
- UQCRC2 (116837583): ubiquinol-cytochrome c reductase core subunit 2 [K00415]
- UQCRH (116839254): ubiquinol-cytochrome c reductase subunit 6 [K00416]
- UQCRB (116815494): ubiquinol-cytochrome c reductase subunit 7 [K00417]
- UQCRQ (116818344): ubiquinol-cytochrome c reductase subunit 8 [K00418]
- UQCR10 (116817843): ubiquinol-cytochrome c reductase subunit 9 [K00419]
- 116835814: LOW QUALITY PROTEIN: cytochrome b-c1 complex subunit 10 [K00420]
- PPA1 (116826523): inorganic pyrophosphatase [K01507; EC 3.6.1.1]
- PPA2 (116833047): inorganic pyrophosphatase 2, mitochondrial [K01507; EC 3.6.1.1]
- ATP4A (116833676): potassium-transporting ATPase alpha chain 1 [K01542; EC 7.2.2.19]
- ATP4B (116823339): potassium-transporting ATPase subunit beta [K01543; EC 7.2.2.19]
- ATP12A (116837728): potassium-transporting ATPase alpha chain 2 isoform X1 [K01544; EC 7.2.2.19]
- ATP8 (60253694): F-type H+-transporting ATPase subunit 8 [K02125]
- ATP6 (60253679): F-type H+-transporting ATPase subunit a [K02126]
- ATP5PB (116832989): F-type H+-transporting ATPase subunit b [K02127]
- ATP5MC3 (116827200): F-type H+-transporting ATPase subunit c [K02128]
- ATP5MC2 (116828467): F-type H+-transporting ATPase subunit c [K02128]
- ATP5MC1 (116831448): F-type H+-transporting ATPase subunit c [K02128]
- ATP5ME (116823773): F-type H+-transporting ATPase subunit e [K02129]
- ATP5MF (116826321): F-type H+-transporting ATPase subunit f [K02130]
- ATP5PF (116825714): F-type H+-transporting ATPase subunit 6 [K02131]
- ATP5F1A (116818216): F-type H+-transporting ATPase subunit alpha [K02132]
- 116819390: ATP synthase F(1) complex subunit beta, mitochondrial-like isoform X1 [K02133; EC 7.1.2.2]
- ATP5F1B (116827812): ATP synthase F(1) complex subunit beta, mitochondrial [K02133; EC 7.1.2.2]
- ATP5F1D (116829504): F-type H+-transporting ATPase subunit delta [K02134]
- ATP5F1E (116826101): F-type H+-transporting ATPase subunit epsilon [K02135]
- ATP5F1C (116820680): F-type H+-transporting ATPase subunit gamma [K02136]
- ATP5PO (116816486): F-type H+-transporting ATPase subunit O [K02137]
- 116827497: F-type H+-transporting ATPase subunit d [K02138]
- ATP5PD (116832280): F-type H+-transporting ATPase subunit d [K02138]
- ATP5MG (116822942): F-type H+-transporting ATPase subunit g [K02140]
- ATP6V1H (116821463): V-type proton ATPase subunit H [K02144]
- ATP6V1A (116820873): V-type proton ATPase catalytic subunit A [K02145; EC 7.1.2.2]
- 116825333: V-type proton ATPase catalytic subunit A-like [K02145; EC 7.1.2.2]
- ATP6V0D2 (116828274): V-type proton ATPase subunit d 2 [K02146]
- ATP6V0D1 (116829589): V-type proton ATPase subunit d 1 isoform X1 [K02146]
- ATP6V1B1 (116814672): V-type proton ATPase subunit B, kidney isoform [K02147]
- ATP6V1B2 (116839829): V-type proton ATPase subunit B, brain isoform [K02147]
- ATP6V1C1 (116819521): V-type proton ATPase subunit C 1 isoform X1 [K02148]
- ATP6V1C2 (116826549): V-type proton ATPase subunit C 2 isoform X1 [K02148]
- ATP6V1D (116821480): V-type proton ATPase subunit D isoform X1 [K02149]
- ATP6V1E1 (116830088): V-type proton ATPase subunit E 1 [K02150]
- ATP6V1F (116837621): V-type proton ATPase subunit F [K02151]
- ATP6V1G3 (116819286): V-type proton ATPase subunit G 3 [K02152]
- ATP6V1G2 (116829886): V-type proton ATPase subunit G 2 [K02152]
- ATP6V1G1 (116835187): LOW QUALITY PROTEIN: V-type proton ATPase subunit G 1 [K02152]
- ATP6V0E1 (116837246): V-type proton ATPase subunit e 1 [K02153]
- ATP6V0A1 (116820369): V-type proton ATPase 116 kDa subunit a isoform X1 [K02154]
- TCIRG1 (116822168): V-type proton ATPase 116 kDa subunit a isoform X1 [K02154]
- ATP6V0A4 (116825720): V-type proton ATPase 116 kDa subunit a [K02154]
- ATP6V0A2 (116836712): V-type proton ATPase 116 kDa subunit a isoform X1 [K02154]
- ATP6V0C (116836030): V-type proton ATPase 16 kDa proteolipid subunit isoform X1 [K02155]
- COX1 (60253687): cytochrome c oxidase subunit I [K02256; EC 7.1.1.9]
- COX10 (116832187): protoheme IX farnesyltransferase, mitochondrial [K02257; EC 2.5.1.141]
- COX11 (116839572): cytochrome c oxidase assembly protein subunit 11 [K02258]
- COX15 (116817656): LOW QUALITY PROTEIN: heme A synthase COX15 [K02259; EC 1.17.99.9]
- COX17 (116836347): cytochrome c oxidase assembly protein subunit 17 [K02260]
- COX2 (60253689): cytochrome c oxidase subunit 2 [K02261]
- COX3 (60253664): cytochrome c oxidase subunit 3 [K02262]
- COX4I2 (116816821): cytochrome c oxidase subunit 4 [K02263]
- COX4I1 (116832776): cytochrome c oxidase subunit 4 [K02263]
- COX5A (116836311): cytochrome c oxidase subunit 5a [K02264]
- COX5B (116830691): cytochrome c oxidase subunit 5b [K02265]
- 116833629: cytochrome c oxidase subunit 5b [K02265]
- 116815078: LOW QUALITY PROTEIN: cytochrome c oxidase subunit 6A2, mitochondrial-like [K02266]
- COX6A1 (116829049): cytochrome c oxidase subunit 6a [K02266]
- 116819731: cytochrome c oxidase subunit 6b [K02267]
- COX6B2 (116832338): cytochrome c oxidase subunit 6b [K02267]
- COX6C (116818233): cytochrome c oxidase subunit 6c [K02268]
- COX7A2L (116818505): cytochrome c oxidase subunit 7a [K02270]
- COX7A1 (116822381): cytochrome c oxidase subunit 7a [K02270]
- COX7A2 (116829375): cytochrome c oxidase subunit 7a [K02270]
- COX7B (116817154): cytochrome c oxidase subunit 7b [K02271]
- COX7C (116826153): cytochrome c oxidase subunit 7c [K02272]
- ATP6V0B (116816403): V-type proton ATPase 21 kDa proteolipid subunit [K03661]
- 116818142: V-type H+-transporting ATPase S1 subunit [K03662]
- ATP6AP1 (116833535): V-type proton ATPase subunit S1 [K03662]
- NDUFS4 (116835782): NADH dehydrogenase (ubiquinone) Fe-S protein 4 [K03937]
- NDUFS5 (116830244): NADH dehydrogenase (ubiquinone) Fe-S protein 5 [K03938]
- NDUFS6 (116824927): NADH dehydrogenase (ubiquinone) Fe-S protein 6 [K03939]
- NDUFV3 (116831619): NADH dehydrogenase (ubiquinone) flavoprotein 3 [K03944]
- NDUFA1 (116817187): NADH dehydrogenase (ubiquinone) 1 alpha subcomplex subunit 1 [K03945]
- NDUFA2 (116837393): NADH dehydrogenase (ubiquinone) 1 alpha subcomplex subunit 2 [K03946]
- NDUFA3 (116832337): NADH dehydrogenase (ubiquinone) 1 alpha subcomplex subunit 3 [K03947]
- COXFA4 (116825259): NADH dehydrogenase (ubiquinone) 1 alpha subcomplex subunit 4 [K03948]
- COXFA4L2 (116827808): NADH dehydrogenase (ubiquinone) 1 alpha subcomplex subunit 4 [K03948]
- NDUFA5 (116818133): NADH dehydrogenase (ubiquinone) 1 alpha subcomplex subunit 5 [K03949]
- NDUFA6 (116828629): NADH dehydrogenase (ubiquinone) 1 alpha subcomplex subunit 6 [K03950]
- NDUFA7 (116825862): NADH dehydrogenase (ubiquinone) 1 alpha subcomplex subunit 7 [K03951]
- NDUFA8 (116817496): NADH dehydrogenase (ubiquinone) 1 alpha subcomplex subunit 8 [K03952]
- NDUFA9 (116828898): NADH dehydrogenase (ubiquinone) 1 alpha subcomplex subunit 9 [K03953]
- NDUFA10 (116819481): NADH dehydrogenase (ubiquinone) 1 alpha subcomplex subunit 10 [K03954]
- NDUFAB1 (116816762): NADH dehydrogenase (ubiquinone) 1 alpha/beta subcomplex 1, acyl-carrier protein [K03955]
- NDUFA11 (116821006): NADH dehydrogenase (ubiquinone) 1 alpha subcomplex subunit 11 [K03956]
- 116824628: NADH dehydrogenase (ubiquinone) 1 alpha subcomplex subunit 11 [K03956]
- NDUFB1 (116823061): NADH dehydrogenase (ubiquinone) 1 beta subcomplex subunit 1 [K03957]
- NDUFB2 (116826447): NADH dehydrogenase (ubiquinone) 1 beta subcomplex subunit 2 [K03958]
- NDUFB3 (116836093): NADH dehydrogenase (ubiquinone) 1 beta subcomplex subunit 3 [K03959]
- NDUFB4 (116827980): NADH dehydrogenase (ubiquinone) 1 beta subcomplex subunit 4 [K03960]
- NDUFB5 (116826795): NADH dehydrogenase (ubiquinone) 1 beta subcomplex subunit 5 [K03961]
- NDUFB6 (116828921): NADH dehydrogenase (ubiquinone) 1 beta subcomplex subunit 6 [K03962]
- NDUFB7 (116825405): NADH dehydrogenase (ubiquinone) 1 beta subcomplex subunit 7 [K03963]
- NDUFB8 (116823611): NADH dehydrogenase (ubiquinone) 1 beta subcomplex subunit 8 [K03964]
- NDUFB9 (116838365): NADH dehydrogenase (ubiquinone) 1 beta subcomplex subunit 9 [K03965]
- NDUFB10 (116814836): NADH dehydrogenase (ubiquinone) 1 beta subcomplex subunit 10 [K03966]
- NDUFC1 (116838885): NADH dehydrogenase (ubiquinone) 1 subunit C1 [K03967]
- NDUFC2 (116819275): NADH dehydrogenase (ubiquinone) 1 subunit C2 [K03968]
- CYCS (116820996): cytochrome c [K08738]
- 142047399: cytochrome c [K08738]
- NDUFB11 (116818924): NADH dehydrogenase (ubiquinone) 1 beta subcomplex subunit 11 [K11351]
- NDUFA12 (116820187): NADH dehydrogenase (ubiquinone) 1 alpha subcomplex subunit 12 [K11352]
- NDUFA13 (116839263): NADH dehydrogenase (ubiquinone) 1 alpha subcomplex subunit 13 [K11353]
- LHPP (116834424): phospholysine phosphohistidine inorganic pyrophosphate phosphatase isoform X1 [K11725; EC 3.6.1.1, 3.1.3.-]

[Modules complete in this genome]
- NADH:ubiquinone oxidoreductase, mitochondria (M00142)
- NADH dehydrogenase (ubiquinone) Fe-S protein/flavoprotein complex, mitochondria (M00143)
- NADH dehydrogenase (ubiquinone) 1 alpha subcomplex (M00146)
- NADH dehydrogenase (ubiquinone) 1 beta subcomplex (M00147)
- Succinate dehydrogenase (ubiquinone) (M00148)
- Cytochrome bc1 complex respiratory unit (M00151)
- Cytochrome bc1 complex (M00152)
- Cytochrome c oxidase (M00154)
- F-type ATPase, eukaryotes (M00158)
- V-type ATPase, eukaryotes (M00160)
